Pathway: One carbon pool by folate - Neisseria wadsworthii
KEGG pathway nwd00670
Organism: Neisseria wadsworthii (Prokaryotes > Bacteria > Betaproteobacteria > Neisseria)
The steps and any description are KEGG's general ones. This genome's genes are matched to them by orthology.
Class: Metabolism > Metabolism of cofactors and vitamins

C1-unit interconversion, prokaryotes (module M00140, complete in this genome):
Step 1: Tetrahydrofolate <=> 5,10-Methylenetetrahydrofolate. 5,10-Methylenetetrahydrofolate + Glycine + H2O <=> Tetrahydrofolate + L-Serine (R00945, EC 2.1.2.1). Catalysed by glycine hydroxymethyltransferase: H3L96_10095.
Step 2: 5,10-Methylenetetrahydrofolate <=> 5,10-Methenyltetrahydrofolate. 5,10-Methylenetetrahydrofolate + NADP+ <=> 5,10-Methenyltetrahydrofolate + NADPH (R01220, EC 1.5.1.5). Catalysed by methylenetetrahydrofolate dehydrogenase (NADP+) / methenyltetrahydrofolate cyclohydrolase: folD (H3L96_11520).
Step 3: 5,10-Methenyltetrahydrofolate <=> 10-Formyltetrahydrofolate. 5,10-Methenyltetrahydrofolate + H2O <=> 10-Formyltetrahydrofolate + H+ (R01655, EC 3.5.4.9). Catalysed by methylenetetrahydrofolate dehydrogenase (NADP+) / methenyltetrahydrofolate cyclohydrolase: folD.
Step 4: 10-Formyltetrahydrofolate <=> Tetrahydrofolate. Tetrahydrofolate + Formate + ATP <=> ADP + Orthophosphate + 10-Formyltetrahydrofolate (R00943, EC 6.3.4.3). Catalysed by formate--tetrahydrofolate ligase: H3L96_02910.

Betaine biosynthesis, choline => betaine (module M00555, complete in this genome):
Step 1: Choline => Betaine aldehyde. Choline + Acceptor <=> Betaine aldehyde + Reduced acceptor (R01025, EC 1.1.99.1). Catalysed by choline dehydrogenase: betA (H3L96_05245).
Step 2: Betaine aldehyde => Betaine. Betaine aldehyde + NAD+ + H2O <=> Betaine + NADH + 2 H+ (R02565, EC 1.2.1.8). Catalysed by betaine-aldehyde dehydrogenase: betB (H3L96_05180). Alternatively: Betaine aldehyde + NADP+ + H2O <=> Betaine + NADPH + 2 H+ (R02566, EC 1.2.1.8). Catalysed by betaine-aldehyde dehydrogenase: betB.

Further reactions:
  L-Methionine => S-Adenosyl-L-methionine. Orthophosphate + Diphosphate + S-Adenosyl-L-methionine <=> ATP + L-Methionine + H2O (R00177, EC 2.5.1.6). Catalysed by S-adenosylmethionine synthetase: H3L96_01285.
  Tetrahydrofolate <=> 5,10-Methylenetetrahydrofolate. [Protein]-S8-aminomethyldihydrolipoyllysine + Tetrahydrofolate <=> Dihydrolipoylprotein + 5,10-Methylenetetrahydrofolate + Ammonia (R04125, EC 2.1.2.10). Catalysed by glycine cleavage system T protein (aminomethyltransferase): gcvT (H3L96_05710).
  5,10-Methylenetetrahydrofolate <=> Dihydrofolate. dUMP + 5,10-Methylenetetrahydrofolate <=> Dihydrofolate + dTMP (R02101, EC 2.1.1.45). Catalysed by thymidylate synthase: H3L96_06270.
  Dihydrofolate <=> Tetrahydrofolate. Tetrahydrofolate + NAD+ <=> Dihydrofolate + NADH + H+ (R00936, EC 1.5.1.3). Catalysed by dihydrofolate reductase: H3L96_08200.
  Dihydrofolate <=> Tetrahydrofolate. Tetrahydrofolate + NADP+ <=> Dihydrofolate + NADPH + H+ (R00939, EC 1.5.1.3). Catalysed by dihydrofolate reductase: H3L96_08200.
  5,10-Methylenetetrahydrofolate => 5-Methyltetrahydrofolate. 5-Methyltetrahydrofolate + NAD+ <=> 5,10-Methylenetetrahydrofolate + NADH + H+ (R07168, EC 1.5.1.54). Catalysed by methylenetetrahydrofolate reductase (NADH): metF (H3L96_09345).
  5,10-Methenyltetrahydrofolate => Folinic acid. Folinic acid <=> 5,10-Methenyltetrahydrofolate + H2O (R02300, EC 2.1.2.10). Catalysed by glycine cleavage system T protein (aminomethyltransferase): gcvT.
  Folinic acid => 5,10-Methenyltetrahydrofolate. ATP + Folinic acid + H+ <=> ADP + Orthophosphate + 5,10-Methenyltetrahydrofolate (R02301, EC 6.3.3.2). Catalysed by 5-formyltetrahydrofolate cyclo-ligase: H3L96_02545.
  5,10-Methenyltetrahydrofolate => Tetrahydrofolate. 5'-Phosphoribosylglycinamide + 5,10-Methenyltetrahydrofolate + H2O <=> 5'-Phosphoribosyl-N-formylglycinamide + Tetrahydrofolate (R04326, EC 2.1.2.2). Catalysed by phosphoribosylglycinamide formyltransferase 1: H3L96_07300.
  10-Formyltetrahydrofolate <=> Tetrahydrofolate. 10-Formyltetrahydrofolate + 5'-Phosphoribosylglycinamide <=> Tetrahydrofolate + 5'-Phosphoribosyl-N-formylglycinamide (R04325, EC 2.1.2.2). Catalysed by phosphoribosylglycinamide formyltransferase 1: H3L96_07300.
  10-Formyltetrahydrofolate <=> Tetrahydrofolate. 10-Formyltetrahydrofolate + 1-(5'-Phosphoribosyl)-5-amino-4-imidazolecarboxamide <=> Tetrahydrofolate + 1-(5'-Phosphoribosyl)-5-formamido-4-imidazolecarboxamide (R04560, EC 2.1.2.3). Catalysed by phosphoribosylaminoimidazolecarboxamide formyltransferase / IMP cyclohydrolase: purH (H3L96_05750).
  Folate => Tetrahydrofolate. Tetrahydrofolate + 2 NAD+ <=> Folate + 2 NADH + 2 H+ (R00937, EC 1.5.1.3). Catalysed by dihydrofolate reductase: H3L96_08200.
  Folate => Tetrahydrofolate. Tetrahydrofolate + 2 NADP+ <=> Folate + 2 NADPH + 2 H+ (R00940, EC 1.5.1.3). Catalysed by dihydrofolate reductase: H3L96_08200.
  Folate <=> Dihydrofolate. Dihydrofolate + NAD+ <=> Folate + NADH + H+ (R02235, EC 1.5.1.3). Catalysed by dihydrofolate reductase: H3L96_08200.
  Folate <=> Dihydrofolate. Dihydrofolate + NADP+ <=> Folate + NADPH + H+ (R02236, EC 1.5.1.3). Catalysed by dihydrofolate reductase: H3L96_08200.

Other genes on the map:
  gcvP (H3L96_02360): aminomethyl-transferring glycine dehydrogenase [K00281; EC 1.4.4.2]
  H3L96_05790: dihydrolipoyl dehydrogenase [K00382; EC 1.8.1.4]
  lpdA (H3L96_09715): dihydrolipoyl dehydrogenase [K00382; EC 1.8.1.4]
  lpdA (H3L96_10840): dihydrolipoyl dehydrogenase [K00382; EC 1.8.1.4]
  gcvH (H3L96_05725): glycine cleavage system protein GcvH [K02437]

Modules complete in this genome:
  Tetrahydrofolate biosynthesis, GTP => THF (M00126)
  C1-unit interconversion, prokaryotes (M00140)
  Betaine biosynthesis, choline => betaine (M00555)
  Glycine cleavage system (M00621)
